7-cyano-7-deazaguanine biosynthesis in Siminovitchia acidinfaciens

Class: Purine metabolism. Proteins placed by automatic annotation (unreviewed entries).

Member: 6-carboxytetrahydropterin synthase (EC 4.1.2.50). Genes: queD (D4T97_004900, A0A429Y443)
  7,8-dihydroneopterin 3'-triphosphate + H2O = 6-carboxy-5,6,7,8-tetrahydropterin + triphosphate + acetaldehyde + 2 H(+) [RHEA:27966]
Member: 7-carboxy-7-deazaguanine synthase (EC 4.3.99.3). Genes: queE (D4T97_004895, A0A429Y3W9)
  6-carboxy-5,6,7,8-tetrahydropterin + H(+) = 7-carboxy-7-carbaguanine + NH4(+) [RHEA:27974]
Member: 7-cyano-7-deazaguanine synthase (EC 6.3.4.20). Genes: queC (D4T97_004905, A0A429Y409)
  7-carboxy-7-carbaguanine + NH4(+) + 2 ATP = 7-cyano-7-carbaguanine + 2 AMP + 2 diphosphate + 2 H(+) [RHEA:27982]
